Taurine biosynthesis in Strongyloides venezuelensis

Class: Organosulfur biosynthesis. Proteins placed by automatic annotation (unreviewed entries).

Sub-pathway: hypotaurine from L-cysteine
Step 1 of 2: cysteine dioxygenase (EC 1.13.11.20). Genes: A0A0K0EVC2
  L-cysteine + O2 = 3-sulfino-L-alanine + H(+) [RHEA:20441]
